Organism: Thalassotalea mangrovi. Proteins placed by automatic annotation (unreviewed entries).

Member: 6-carboxytetrahydropterin synthase (EC 4.1.2.50). Genes: E8M12_10390 (A0A4U1B5G2)
  7,8-dihydroneopterin 3'-triphosphate + H2O = 6-carboxy-5,6,7,8-tetrahydropterin + triphosphate + acetaldehyde + 2 H(+) [RHEA:27966]
Member: 7-carboxy-7-deazaguanine synthase (EC 4.3.99.3). Genes: queE (E8M12_06070, A0A4U1B670)
  6-carboxy-5,6,7,8-tetrahydropterin + H(+) = 7-carboxy-7-carbaguanine + NH4(+) [RHEA:27974]
Member: 7-cyano-7-deazaguanine synthase (EC 6.3.4.20). Genes: queC (E8M12_06075, A0A4V5NXE9)
  7-carboxy-7-carbaguanine + NH4(+) + 2 ATP = 7-cyano-7-carbaguanine + 2 AMP + 2 diphosphate + 2 H(+) [RHEA:27982]

Pathway: 7-cyano-7-deazaguanine biosynthesis (purine metabolism) in Thalassotalea mangrovi.
